Malonyl-CoA biosynthesis in Plasmodium relictum

Class: Lipid metabolism. Proteins placed by automatic annotation (unreviewed entries).

Sub-pathway: malonyl-CoA from acetyl-CoA
Step 1 of 1: biotin carboxylase (EC 6.3.4.14); acetyl-CoA carboxylase (EC 6.4.1.2). Genes: ACC (PRELSG_1211200, A0A1J1HCT0)
  N(6)-biotinyl-L-lysyl-[protein] + hydrogencarbonate + ATP = N(6)-carboxybiotinyl-L-lysyl-[protein] + ADP + phosphate + H(+) [RHEA:13501]
  hydrogencarbonate + acetyl-CoA + ATP = malonyl-CoA + ADP + phosphate + H(+) [RHEA:11308]
